MapMan bin: Photosynthesis > photophosphorylation > ATP synthase complex > membrane CF0 subcomplex > subunit b_
Species: Quercus lobata
Database: MapMan bin assignment (PLAZA 5.0)
Identifier: 1.1.9.1.3
Parent bin: Photosynthesis > photophosphorylation > ATP synthase complex > membrane CF0 subcomplex

Genes assigned to this bin (1):
- PDE334 (ATPase, F0 complex, subunit B/B', bacterial/chloroplast)
